Glutamine biosynthesis in Hyphomonas neptunium ATCC 15444

Genome GCF_000013025.1 (Alphaproteobacteria); 6 of 6 orthologous groups present.

- GdhA, Glutamate dehydrogenase (COG0334; EC 1.4.1.2;EC 1.4.1.4): HNE_RS07975 (WP_011646623.1, 362 aa), HNE_RS13530 (WP_011647712.1, 351 aa)
- GlnA, Glutamine synthetase (COG0174; EC 6.3.1.2): HNE_RS10315 (WP_011647080.1, 467 aa)
- GltB1, Glutamate synthase domain 1 (COG0067; EC 1.4.1.13): HNE_RS00465 (WP_011645127.1, 1513 aa)
- GltB2, Glutamate synthase domain 2 (COG0069; EC 1.4.1.13): HNE_RS00465 (WP_011645127.1, 1513 aa)
- GltB3, Glutamate synthase domain 3 (COG0070; EC 1.4.1.13): HNE_RS00465 (WP_011645127.1, 1513 aa)
- GltD, NADPH-dependent glutamate synthase small chain (COG0493; EC 1.4.1.13): HNE_RS00460 (WP_267878713.1, 477 aa)
